Organism: Gemmobacter lutimaris. Proteins placed by automatic annotation (unreviewed entries).

Member: glycine hydroxymethyltransferase (EC 2.1.2.1); D-alanine 2-hydroxymethyltransferase (EC 2.1.2.7). Genes: glyA (D2N39_11120, A0A398BQN0)
  (6R)-5,10-methylene-5,6,7,8-tetrahydrofolate + glycine + H2O = (6S)-5,6,7,8-tetrahydrofolate + L-serine [RHEA:15481]
  (6R)-5,10-methylene-5,6,7,8-tetrahydrofolate + D-alanine + H2O = 2-methylserine + (6S)-5,6,7,8-tetrahydrofolate [RHEA:10064]
Member: methylenetetrahydrofolate reductase (NADH) (EC 1.5.1.54); methylenetetrahydrofolate reductase [NAD(P)H] (EC 1.5.1.20). Genes: metF (D2N39_02690, A0A398C3H8)
  (6S)-5-methyl-5,6,7,8-tetrahydrofolate + NAD(+) = (6R)-5,10-methylene-5,6,7,8-tetrahydrofolate + NADH + H(+) [RHEA:19821]
Member: formate--tetrahydrofolate ligase (EC 6.3.4.3). Genes: fhs (D2N39_08350, A0A398BUR7)
  (6S)-5,6,7,8-tetrahydrofolate + formate + ATP = (6R)-10-formyltetrahydrofolate + ADP + phosphate [RHEA:20221]
Member: methylenetetrahydrofolate dehydrogenase (NADP(+)) (EC 1.5.1.5); methenyltetrahydrofolate cyclohydrolase (EC 3.5.4.9). Genes: folD (D2N39_08365, A0A398BSC4), folD (D2N39_08360, A0A398BZA8)
  (6R)-5,10-methylene-5,6,7,8-tetrahydrofolate + NADP(+) = (6R)-5,10-methenyltetrahydrofolate + NADPH [RHEA:22812]
  (6R)-5,10-methenyltetrahydrofolate + H2O = (6R)-10-formyltetrahydrofolate + H(+) [RHEA:23700]

Pathway: tetrahydrofolate interconversion (one-carbon metabolism) in Gemmobacter lutimaris.
